A KEGG organism pathway
Organism: Leucobacter tenebrionis (Prokaryotes > Bacteria > Actinomycetota > Leucobacter)
Genes are placed on KEGG's reference pathway by orthology. The organism may not use every step.

Genes
  KVY00_03115: ATP-dependent helicase [K03657; EC 5.6.2.4]
  KVY00_03130: ATP-dependent helicase [K03657; EC 5.6.2.4]
  KVY00_04645: UvrD-helicase domain-containing protein [K03657; EC 5.6.2.4]
  xseA (KVY00_13005): exodeoxyribonuclease VII large subunit [K03601; EC 3.1.11.6]
  KVY00_12990: exodeoxyribonuclease VII small subunit [K03602; EC 3.1.11.6]
  ssb (KVY00_09250): single-stranded DNA-binding protein [K03111]
  KVY00_11840: single-stranded DNA-binding protein [K03111]
  ssb (KVY00_15350): single-stranded DNA-binding protein [K03111]
  dnaE (KVY00_15335): DNA polymerase III subunit alpha [K02337; EC 2.7.7.7]
  dnaN (KVY00_09335): DNA polymerase III subunit beta [K02338; EC 2.7.7.7]
  KVY00_06355: DNA polymerase III subunit gamma and tau [K02343; EC 2.7.7.7]
  holA (KVY00_01840): DNA polymerase III subunit delta [K02340; EC 2.7.7.7]
  KVY00_10295: DNA polymerase III subunit delta' [K02341; EC 2.7.7.7]
  KVY00_00590: 3'-5' exonuclease [K02342; EC 2.7.7.7]
  KVY00_13045: 3'-5' exonuclease [K02342; EC 2.7.7.7]
  KVY00_14600: hypothetical protein [K02342; EC 2.7.7.7]
  ligA (KVY00_02890): NAD-dependent DNA ligase LigA [K01972; EC 6.5.1.2]

This pathway is Mismatch repair - Leucobacter tenebrionis.
KEGG pathway ltn03430
Class: Genetic Information Processing > Replication and repair
